A KEGG organism pathway
Organism: Puma concolor (puma) (Eukaryotes > Animals > Mammals > Carnivora)
The steps and any description are KEGG's general ones. This genome's genes are matched to them by orthology.

## Interactions and regulation (reference wiring, genes placed by orthology)
  Key: -> activation, -| inhibition, => induced expression, =| repressed expression, --- binding, -+- dissociation, ..> indirect effect, -/- lost interaction, ... state change.
  TP53 -> 112865883 [SCO2] (indirect effect)
  SIRT6 -| MYC; HIF1A
  KIT group (KIT, MET, RET, EGFR, ERBB2, NTRK3, PDGFRA, PDGFRB, FGFR1, FGFR2) -> KRAS/NRAS (indirect effect)
  KRAS/NRAS -> RAF1
  RAF1 -> MAP2K1/MAP2K2 (phosphorylation)
  MAP2K1/MAP2K2 -> MAPK3/MAPK1 (phosphorylation)
  MAPK3/MAPK1 -> MYC (phosphorylation)
  MYC => GLS2/GLS; SLC1A5; SLC2A2; SLC2A1; HK2 group (HK2, HK3, HKDC1, HK1); PGAM2/PGAM1; PKM; LDHAL6B group (LDHAL6B, LDHB, 112867969 [LDH], 112868781 [LDH], 112865086 [LDH], 112865275 [LDH], 112860194 [LDH], 112860447 [LDH])
  TP53 -/- 112865883 [SCO2]
  TP53 -/- G6PD; SLC2A1/SLC2A2
  SIRT6 -/- MYC; HIF1A
  HIF1A => SLC2A1; HK2 group; PGAM2/PGAM1; LDHAL6B group; PKM; PFKP/PFKL/PFKM; PDK1
  EGFR -> PIK3CB group (PIK3CB, PIK3CA, PIK3CD, PIK3R1, PIK3R3) (indirect effect)
  PIK3CB group -> AKT3/AKT2 (indirect effect)
  AKT3/AKT2 -> MTOR (indirect effect)
  MTOR -> HIF1A; SLC7A5 (indirect effect)
  ERBB2 -> PIK3CB group (indirect effect)
  MET -> PIK3CB group (indirect effect)
  TP53 -/- TIGAR; PTEN
  PDK1 -| PDHA2/PDHA1/PDHB

## Genes
  SLC2A1 (112863407): solute carrier family 2, facilitated glucose transporter member 1 [K07299]
  SLC2A2 (112849531): solute carrier family 2, facilitated glucose transporter member 2 [K07593]
  PKM (112855403): pyruvate kinase PKM isoform X1 [K00873; EC 2.7.1.40]
  PDHA2 (112858492): pyruvate dehydrogenase E1 component subunit alpha, testis-specific form, mitochondrial isoform X1 [K00161; EC 1.2.4.1]
  PDHA1 (112871680): pyruvate dehydrogenase E1 component subunit alpha, somatic form, mitochondrial isoform X1 [K00161; EC 1.2.4.1]
  PDHB (112852567): pyruvate dehydrogenase E1 component subunit beta, mitochondrial isoform X1 [K00162; EC 1.2.4.1]
  PDK1 (112871012): pyruvate dehydrogenase (acetyl-transferring) kinase isozyme 1, mitochondrial [K12077; EC 2.7.11.2]
  TP53 (112856999): LOW QUALITY PROTEIN: cellular tumor antigen p53 [K04451]
  112865883: LOW QUALITY PROTEIN: protein SCO2 homolog, mitochondrial [K23755]
  SLC1A5 (112851162): neutral amino acid transporter B(0) [K05616]
  SIRT3 (112852121): NAD-dependent protein deacetylase sirtuin-3, mitochondrial [K11413; EC 2.3.1.286]
  SLC16A3 (112864602): monocarboxylate transporter 4 [K08180]
  SIRT6 (112852540): NAD-dependent protein deacetylase sirtuin-6 [K11416; EC 2.3.1.286]
  MYC (112859511): myc proto-oncogene protein [K04377]
  HIF1A (112855387): hypoxia-inducible factor 1-alpha [K08268]
  KIT (112858022): mast/stem cell growth factor receptor Kit [K05091; EC 2.7.10.1]
  MET (112866634): hepatocyte growth factor receptor [K05099; EC 2.7.10.1]
  RET (112854345): proto-oncogene tyrosine-protein kinase receptor Ret [K05126; EC 2.7.10.1]
  EGFR (112860068): epidermal growth factor receptor [K04361; EC 2.7.10.1]
  ERBB2 (112854095): receptor tyrosine-protein kinase erbB-2 [K05083; EC 2.7.10.1]
  NTRK3 (112855467): NT-3 growth factor receptor [K05101; EC 2.7.10.1]
  PDGFRA (112858116): platelet-derived growth factor receptor alpha isoform X1 [K04363; EC 2.7.10.1]
  PDGFRB (112860921): platelet-derived growth factor receptor beta isoform X1 [K05089; EC 2.7.10.1]
  FGFR1 (112858029): fibroblast growth factor receptor 1 isoform X1 [K04362; EC 2.7.10.1]
  FGFR2 (112854765): fibroblast growth factor receptor 2 [K05093; EC 2.7.10.1]
  KRAS (112868012): GTPase KRas isoform X1 [K07827]
  NRAS (112848478): GTPase NRas [K07828]
  RAF1 (112859466): RAF proto-oncogene serine/threonine-protein kinase isoform X1 [K04366; EC 2.7.11.1]
  MAP2K1 (112855545): dual specificity mitogen-activated protein kinase kinase 1 [K04368; EC 2.7.12.2]
  MAP2K2 (112852828): dual specificity mitogen-activated protein kinase kinase 2 [K04369; EC 2.7.12.2]
  MAPK3 (112856394): mitogen-activated protein kinase 3 [K04371; EC 2.7.11.24]
  MAPK1 (112870302): mitogen-activated protein kinase 1 [K04371; EC 2.7.11.24]
  GLS2 (112863546): glutaminase liver isoform, mitochondrial [K01425; EC 3.5.1.2]
  GLS (112866552): glutaminase kidney isoform, mitochondrial [K01425; EC 3.5.1.2]
  G6PD (112871175): glucose-6-phosphate 1-dehydrogenase [K00036; EC 1.1.1.49, 1.1.1.363]
  HK2 (112869712): hexokinase-2 [K00844; EC 2.7.1.1]
  HK3 (112860292): hexokinase-3 [K00844; EC 2.7.1.1]
  HKDC1 (112854256): putative hexokinase HKDC1 [K00844; EC 2.7.1.1]
  HK1 (112854661): hexokinase-1 isoform X1 [K00844; EC 2.7.1.1]
  PFKP (112868005): ATP-dependent 6-phosphofructokinase, platelet type [K00850; EC 2.7.1.11]
  PFKL (112849426): ATP-dependent 6-phosphofructokinase, liver type [K00850; EC 2.7.1.11]
  PFKM (112867258): ATP-dependent 6-phosphofructokinase, muscle type isoform X1 [K00850; EC 2.7.1.11]
  PGAM2 (112860101): phosphoglycerate mutase 2 [K01834; EC 5.4.2.11]
  PGAM1 (112854889): phosphoglycerate mutase 1 [K01834; EC 5.4.2.11]
  LDHAL6B (112861983): L-lactate dehydrogenase A-like 6A [K00016; EC 1.1.1.27]
  112867969: LOW QUALITY PROTEIN: L-lactate dehydrogenase A chain-like [K00016; EC 1.1.1.27]
  112868781: L-lactate dehydrogenase B chain-like [K00016; EC 1.1.1.27]
  112865086: L-lactate dehydrogenase C chain isoform X1 [K00016; EC 1.1.1.27]
  112865275: L-lactate dehydrogenase A chain isoform X1 [K00016; EC 1.1.1.27]
  112860194: uncharacterized protein LOC112860194 [K00016; EC 1.1.1.27]
  112860447: LOW QUALITY PROTEIN: L-lactate dehydrogenase A chain-like [K00016; EC 1.1.1.27]
  LDHB (112867342): L-lactate dehydrogenase B chain [K00016; EC 1.1.1.27]
  IDH2 (112855372): isocitrate dehydrogenase [NADP], mitochondrial [K00031; EC 1.1.1.42]
  IDH1 (112848784): isocitrate dehydrogenase [NADP] cytoplasmic [K00031; EC 1.1.1.42]
  TIGAR (112867551): fructose-2,6-bisphosphatase TIGAR [K14634; EC 3.1.3.46]
  PTEN (112851584): phosphatidylinositol 3,4,5-trisphosphate 3-phosphatase and dual-specificity protein phosphatase PTEN [K01110; EC 3.1.3.16, 3.1.3.48, 3.1.3.67]
  PIK3CB (112849397): phosphatidylinositol 4,5-bisphosphate 3-kinase catalytic subunit beta isoform [K00922; EC 2.7.1.153]
  PIK3CA (112849524): phosphatidylinositol 4,5-bisphosphate 3-kinase catalytic subunit alpha isoform [K00922; EC 2.7.1.153]
  PIK3CD (112848856): phosphatidylinositol 4,5-bisphosphate 3-kinase catalytic subunit delta isoform [K00922; EC 2.7.1.153]
  PIK3R1 (112861619): phosphatidylinositol 3-kinase regulatory subunit alpha isoform X1 [K02649]
  PIK3R3 (112868847): phosphoinositide-3-kinase regulatory subunit alpha/beta/delta [K02649]
  AKT3 (112863208): RAC-gamma serine/threonine-protein kinase [K04456; EC 2.7.11.1]
  AKT2 (112851313): RAC-beta serine/threonine-protein kinase [K04456; EC 2.7.11.1]
  MTOR (112848905): serine/threonine-protein kinase mTOR [K07203; EC 2.7.11.1]
  SLC7A5 (112857536): large neutral amino acids transporter small subunit 1 [K13780]

## Compounds on the reference map, across all species
Pyruvate; Acetyl-CoA; L-Glutamate; 2-Oxoglutarate; D-Glucose; Oxaloacetate; Glycine; L-Alanine; Succinate; L-Aspartate; L-Arginine; L-Glutamine; L-Serine; L-Methionine; Phosphoenolpyruvate; L-Tryptophan; L-Phenylalanine; L-Tyrosine; D-Fructose 6-phosphate; D-Glucose 6-phosphate; L-Cysteine; Fumarate; L-Leucine; L-Histidine; L-Proline; (S)-Malate; L-Asparagine; Citrate; L-Valine; (S)-Lactate; 3-Phospho-D-glycerate; Isocitrate; D-Fructose 1,6-bisphosphate; L-Isoleucine; 2-Phospho-D-glycerate; beta-D-Fructose 2,6-bisphosphate; Superoxide

The pathway described above: Central carbon metabolism in cancer - Puma concolor (puma)
KEGG pathway pcoo05230
Class: Human Diseases > Cancer: overview

Malignant transformation of cells requires specific adaptations of cellular metabolism to support growth and survival. In the early twentieth century, Otto Warburg established that there are fundamental differences in the central metabolic pathways operating in malignant tissue. He showed that cancer cells consume a large amount of glucose, maintain high rate of glycolysis and convert a majority of glucose into lactic acid even under normal oxygen concentrations (Warburg's Effects). More recently, it has been recognized that the 'Warburg effect' encompasses a similarly increased utilization of glutamine. From the intermediate molecules provided by enhanced glycolysis and glutaminolysis, cancer cells synthesize most of the macromolecules required for the duplication of their biomass and genome. These cancer-specific alterations represent a major consequence of genetic mutations and the ensuing changes of signalling pathways in cancer cells. Three transcription factors, c-MYC, HIF-1 and p53, are key regulators and coordinate regulation of cancer metabolism in different ways, and many other oncogenes and tumor suppressor genes cluster along the signaling pathways that regulate c-MYC, HIF-1 and p53.

## Related pathways
  Glycolysis / Gluconeogenesis; Citrate cycle (TCA cycle); Pentose phosphate pathway; Oxidative phosphorylation; Alanine, aspartate and glutamate metabolism; Glycine, serine and threonine metabolism; Arginine and proline metabolism; Fatty acid metabolism; MAPK signaling pathway; HIF-1 signaling pathway; mTOR signaling pathway; PI3K-Akt signaling pathway
